FMN biosynthesis in Rhizorhapis suberifaciens

Class: Cofactor biosynthesis. Proteins placed by automatic annotation (unreviewed entries).

Sub-pathway: FMN from riboflavin (ATP route)
Step 1 of 1: riboflavin kinase (EC 2.7.1.26); FAD synthase (EC 2.7.7.2). Genes: HNQ99_001699 (A0A840HVC2)
  riboflavin + ATP = FMN + ADP + H(+) [RHEA:14357]
  FMN + ATP + H(+) = FAD + diphosphate [RHEA:17237]
